Organism: Pseudomonas nabeulensis. Proteins placed by automatic annotation (unreviewed entries).

Other members. Genes: lspA (DYL61_05800, A0A4Z0B793)

Pathway: lipoprotein biosynthesis (signal peptide cleavage) (protein modification) in Pseudomonas nabeulensis.
